L-proline biosynthesis in Oenanthe oenanthe

Class: Amino-acid biosynthesis. Proteins placed by automatic annotation (unreviewed entries).

Sub-pathway: L-glutamate 5-semialdehyde from L-glutamate
Step 2 of 2: glutamate-5-semialdehyde dehydrogenase (EC 1.2.1.41); glutamate 5-kinase (EC 2.7.2.11). Genes: Aldh18a1 (OENOEN_R02174, A0A7L1E7U4)
  L-glutamate 5-semialdehyde + phosphate + NADP(+) = L-glutamyl 5-phosphate + NADPH + H(+) [RHEA:19541]
  L-glutamate + ATP = L-glutamyl 5-phosphate + ADP [RHEA:14877]

Sub-pathway: L-glutamate 5-semialdehyde from L-ornithine
Step 1 of 1: ornithine aminotransferase (EC 2.6.1.13). Genes: Oat (OENOEN_R02091, A0A7L1DX08)
  a 2-oxocarboxylate + L-ornithine = L-glutamate 5-semialdehyde + an L-alpha-amino acid [RHEA:13877]
  L-ornithine + 2-oxoglutarate = L-glutamate 5-semialdehyde + L-glutamate [RHEA:25160]

Sub-pathway: L-proline from L-glutamate 5-semialdehyde
Step 1 of 1: pyrroline-5-carboxylate reductase (EC 1.5.1.2). Genes: Pycr2 (OENOEN_R04777, A0A7L1EH20)
  L-proline + NAD(+) = (S)-1-pyrroline-5-carboxylate + NADH + 2 H(+) [RHEA:14105]
  L-proline + NADP(+) = (S)-1-pyrroline-5-carboxylate + NADPH + 2 H(+) [RHEA:14109]
Step 1 of 1: pyrroline-5-carboxylate reductase (EC 1.5.1.2). Genes: Pycr3 (OENOEN_R10223, A0A7L1EG91)
  L-proline + NADP(+) = (S)-1-pyrroline-5-carboxylate + NADPH + 2 H(+) [RHEA:14109]
  L-proline + NAD(+) = (S)-1-pyrroline-5-carboxylate + NADH + 2 H(+) [RHEA:14105]
